Pathway: Carbon fixation pathways in prokaryotes - Bibersteinia trehalosi USDA-ARS-USMARC-189
KEGG pathway btrh00720
Organism: Bibersteinia trehalosi USDA-ARS-USMARC-189 (Prokaryotes > Bacteria > other Gammaproteobacteria > Bibersteinia)
Projected from a reference pathway through KEGG orthologs, so not all of it need apply to this organism.
Class: Metabolism > Energy metabolism

Carbon fixation is an important pathway for autotrophs living in various environments. Plants and cyanobacteria fix CO2 as organic compounds using solar energy mainly by the reductive pentose phosphate cycle (also called Calvin cycle, Calvin-Benson cycle, or Calvin-Benson-Bassham cycle). There are, at least, five additional carbon fixation pathways known to exist in autotrophic bacteria and archaea, which differ in reducing compounds, energy source, and oxygen sensitivity of enzymes. (i) The reductive citric acid cycle (Arnon-Buchanan cycle) is found in microaerophiles and anaerobes, such as green sulfur bacteria. In one complete turn of this cycle, four molecules of CO2 are fixed by the enzymes that are sensitive to oxygen, resulting in the production of one molecule of oxaloacetate, which is itself an intermediate of the cycle. (ii) The reductive acetyl-CoA pathway (Wood-Ljungdahl pathway) is found in strictly anaerobic bacteria and archaea (Proteobacteria, Planctomycetes, Spirochaetes, and Euryarchaeota), some of which are methane-forming. A bifunctional enzyme, carbon monoxide dehydrogenase/acetyl-CoA synthase, catalyzes the reactions from CO2 to CO and from CO2 to a methyl group, and then to generate acetyl-CoA. (iii) The 3-hydroxypropionate bicycle is found in some green non-sulphur bacteria of the family Chloroflexaceae. In one complete turn of this bicycle, three molecules of bicarbonate are converted into one molecule of pyruvate. In addition, this bicycle provides the secondary benefit of useful intermediates for biosynthesis: acetyl-CoA, glyoxylate, and succinyl-CoA. (iv) The hydroxypropionate-hydroxybutyrate cycle is found in aerobic Crenarchaeota, Acidianus, Metallosphaera, and Sulfolobales. Some of the intermediates and the carboxylation reactions are the same as in the 3-hydroxypropionate bicycle. One complete turn of this cycle generates two molecules of acetyl-CoA, one of which is reutilized in the the cycle and the other is removed for cell material biosynthesis. (v) The dicarboxylate-hydroxybutyrate cycle was named after its intermediates: succinate (a kind of dicarboxylate) and hydroxybutyrate. This cycle has been found only in Ignicoccus hospitals, a strictly anaerobic hyperthermophilic archaea. Recent genome study suggests that this cycle may exist in Desulfurococcales (to which Ignicoccus belongs) and Thermoproteales (a taxon close to the origin of archaea). The first half of the cycle, from acetyl-CoA to succinate-CoA, corresponds to the reductive citric acid cycle and the latter half of the cycle, from succinate-CoA to two molecules of acetyl-CoA, corresponds to the hydroxypropionate-hydroxybutyrate cycle.

## Phosphate acetyltransferase-acetate kinase pathway, acetyl-CoA => acetate (module M00579, complete in this genome)
(1) Acetyl-CoA <=> Acetyl phosphate. Acetyl-CoA + Orthophosphate <=> CoA + Acetyl phosphate (R00230, EC 2.3.1.8). Catalysed by phosphate acetyltransferase: F543_12310.
(2) Acetyl phosphate <=> Acetate. ATP + Acetate <=> ADP + Acetyl phosphate (R00315, EC 2.7.2.1). Catalysed by acetate kinase: F543_12300.

## Reductive citrate cycle (Arnon-Buchanan cycle) (module M00173, partly present)
(1) Acetyl-CoA => Pyruvate. Reaction R01196 or R10866. No gene is listed for this step.
(2) Pyruvate => Phosphoenolpyruvate. Reaction R00199 or R00206. No gene is listed for this step.
(3) Phosphoenolpyruvate => Oxaloacetate. Orthophosphate + Oxaloacetate <=> H2O + Phosphoenolpyruvate + CO2 (R00345, EC 4.1.1.31). Catalysed by phosphoenolpyruvate carboxylase: F543_10020.
(4) Oxaloacetate => (S)-Malate. (S)-Malate + NAD+ <=> Oxaloacetate + NADH + H+ (R00342, EC 1.1.1.37). Catalysed by malate dehydrogenase: F543_17010.
(5) (S)-Malate <=> Fumarate. (S)-Malate <=> Fumarate + H2O (R01082, EC 4.2.1.2). Catalysed by fumarate hydratase, class II: F543_1010.
(6) Fumarate <=> Succinate. Quinone + Succinate <=> Hydroquinone + Fumarate (R02164, EC 1.3.5.1). Catalysed by succinate dehydrogenase flavoprotein subunit: F543_20390; succinate dehydrogenase iron-sulfur subunit: F543_20400; succinate dehydrogenase subunit C: F543_20410; succinate dehydrogenase subunit D: F543_20420.
(7) Succinate => Succinyl-CoA. ATP + Succinate + CoA <=> ADP + Orthophosphate + Succinyl-CoA (R00405, EC 6.2.1.5). Catalysed by succinyl-CoA synthetase alpha subunit: F543_17650; succinyl-CoA synthetase beta subunit: F543_17660.
(8) Succinyl-CoA => 2-Oxoglutarate. Reaction R01197. No gene is listed for this step.
(9) 2-Oxoglutarate => Isocitrate. Isocitrate + NADP+ <=> 2-Oxoglutarate + CO2 + NADPH + H+ (R00267, EC 1.1.1.42). Catalysed by isocitrate dehydrogenase: F543_10530.
(10) Isocitrate => cis-Aconitate. Isocitrate <=> cis-Aconitate + H2O (R01900, EC 4.2.1.3). Catalysed by aconitate hydratase 2 / 2-methylisocitrate dehydratase: F543_10540.
(11) cis-Aconitate => Citrate. Citrate <=> cis-Aconitate + H2O (R01325, EC 4.2.1.3). Catalysed by aconitate hydratase 2 / 2-methylisocitrate dehydratase: F543_10540.
(12) Citrate => (3S)-Citryl-CoA. Reaction R01322. No gene is listed for this step.
(13) (3S)-Citryl-CoA => Oxaloacetate + Acetyl-CoA. Reaction R00354. No gene is listed for this step.

## Further reactions
  Acetyl-CoA => Malonyl-CoA. ATP + Acetyl-CoA + HCO3- <=> ADP + Orthophosphate + Malonyl-CoA (R00742, EC 6.4.1.2). Catalysed by acetyl-CoA carboxylase, biotin carboxylase subunit: F543_19260; acetyl-CoA carboxylase carboxyl transferase subunit alpha: F543_1380; acetyl-CoA carboxylase carboxyl transferase subunit beta: F543_13560; acetyl-CoA carboxylase biotin carboxyl carrier protein: F543_19270.
  Acetoacetyl-CoA => Acetyl-CoA. 2 Acetyl-CoA <=> CoA + Acetoacetyl-CoA (R00238, EC 2.3.1.9). Catalysed by acetyl-CoA C-acetyltransferase: F543_14990.
  10-Formyltetrahydrofolate => 5,10-Methenyltetrahydrofolate. 5,10-Methenyltetrahydrofolate + H2O <=> 10-Formyltetrahydrofolate + H+ (R01655, EC 3.5.4.9). Catalysed by methylenetetrahydrofolate dehydrogenase (NADP+) / methenyltetrahydrofolate cyclohydrolase: F543_13370.
  5,10-Methenyltetrahydrofolate => 5,10-Methylenetetrahydrofolate. 5,10-Methylenetetrahydrofolate + NADP+ <=> 5,10-Methenyltetrahydrofolate + NADPH (R01220, EC 1.5.1.5). Catalysed by methylenetetrahydrofolate dehydrogenase (NADP+) / methenyltetrahydrofolate cyclohydrolase: F543_13370.
  5,10-Methylenetetrahydrofolate => 5-Methyltetrahydrofolate. 5-Methyltetrahydrofolate + NAD+ <=> 5,10-Methylenetetrahydrofolate + NADH + H+ (R07168, EC 1.5.1.54). Catalysed by methylenetetrahydrofolate reductase (NADH): F543_10430.

## Compounds on the reference map, across all species
CO2; Pyruvate; Acetyl-CoA; 2-Oxoglutarate; Acetate; Oxaloacetate; Succinate; Glyoxylate; Formate; Phosphoenolpyruvate; Malonyl-CoA; Succinyl-CoA; Propanoyl-CoA; Tetrahydrofolate; Fumarate; 5,10-Methylenetetrahydrofolate; (S)-Malate; Citrate; 3-Oxopropanoate; Acetyl phosphate; Succinate semialdehyde; 10-Formyltetrahydrofolate; CO; HCO3-; Isocitrate; Acetoacetyl-CoA; cis-Aconitate; 5-Methyltetrahydrofolate; 5,10-Methenyltetrahydrofolate; (3S)-Citryl-CoA; (S)-Methylmalonyl-CoA; Crotonoyl-CoA; Propenoyl-CoA; 4-Hydroxybutanoic acid; (3S)-Citramalyl-CoA; 3-Hydroxypropanoate; (S)-3-Hydroxybutanoyl-CoA; (R)-Methylmalonyl-CoA; L-Malyl-CoA; 3-Hydroxypropionyl-CoA; L-erythro-3-Methylmalyl-CoA; 2-Methylfumaryl-CoA; 4-Hydroxybutyryl-CoA; 3-Methylfumaryl-CoA

## Modules complete in this genome
  Phosphate acetyltransferase-acetate kinase pathway, acetyl-CoA => acetate (M00579)

## Related pathways
  Carbon fixation by Calvin cycle
